L-arginine degradation via AST pathway in Stagnimonas aquatica

Class: Amino-acid degradation. Proteins placed by automatic annotation (unreviewed entries).

Sub-pathway: L-glutamate and succinate from L-arginine
Step 2 of 5: N-succinylarginine dihydrolase (EC 3.5.3.23). Genes: astB (ED208_13885, A0A3N0V5C2)
  N(2)-succinyl-L-arginine + 2 H2O + 2 H(+) = N(2)-succinyl-L-ornithine + 2 NH4(+) + CO2 [RHEA:19533]
Step 4 of 5: succinylglutamate-semialdehyde dehydrogenase (EC 1.2.1.71). Genes: astD (ED208_13855, A0A3N0V5D6)
  N-succinyl-L-glutamate 5-semialdehyde + NAD(+) + H2O = N-succinyl-L-glutamate + NADH + 2 H(+) [RHEA:10812]
